Organism: Arthrobacter mobilis. Proteins placed by automatic annotation (unreviewed entries).

Sub-pathway: UDP-alpha-D-glucuronate from UDP-alpha-D-glucose
Step 1 of 1: UDP-glucose 6-dehydrogenase (EC 1.1.1.22). Genes: HGG74_08950 (A0A7X6HFD3)
  UDP-alpha-D-glucose + 2 NAD(+) + H2O = UDP-alpha-D-glucuronate + 2 NADH + 3 H(+) [RHEA:23596]

Pathway: UDP-alpha-D-glucuronate biosynthesis (nucleotide-sugar biosynthesis) in Arthrobacter mobilis.
